Mismatch repair - Babesia microti
KEGG pathway bmic03430
Organism: Babesia microti (Eukaryotes > Protists > Alveolates > Apicomplexans)
Genes are placed on KEGG's reference pathway by orthology. The organism may not use every step.
Class: Genetic Information Processing > Replication and repair

Genes
BMR1_01G03165: Single-stranded DNA-binding protein [K03111]
BMR1_01G01970: Mismatch repair endonuclease PMS2 [K10858]
BMR1_03g03640: DNA mismatch repair protein MLH1 [K08734]
BMR1_02g00420: DNA mismatch repair protein MSH6 [K08737]
BMR1_03g00250: DNA mismatch repair protein MSH2 [K08735]
BmR1_04g05630: replication factor C subunit 1 [K10754]
BMR1_01G01725: replication factor C subunit 2/4 [K10755]
BmR1_04g08990: replication factor C subunit 2/4 [K10755]
BMR1_01G00232: replication factor C subunit 3/5 [K10756]
BMR1_03g01290: replication factor C subunit 3/5 [K10756]
BMR1_01G01775: proliferating cell nuclear antigen [K04802]
BmR1_04g09375: proliferating cell nuclear antigen [K04802]
BMR1_03g02580: exonuclease 1 [K10746; EC 3.1.-.-]
BMR1_01G02835: replication factor A1 [K07466]
BmR1_04g07262: replication factor A protein 3, putative (RPA3) [K10740]
BmR1_04g09115: DNA polymerase delta subunit 1 [K02327; EC 2.7.7.7]
BmR1_04g07300: DNA polymerase delta subunit 2 [K02328]
BMR1_01G01415: DNA ligase 1 [K10747; EC 6.5.1.1, 6.5.1.6, 6.5.1.7]
